Clusters of the STRING functional association network
Organism: Xanthomonas translucens pv. undulosa

Ribosome: rpsU, AKK66573.1, rplY, rplK, rplA, rplJ, rplL, rpsL, rpsG, fusA, rpsJ, rplC, rplD, rplW, rplB, rpsS, rplV, rpsC, rplP, rpmC, rpsQ, rplN, rplX, rplE, rpsN, rpsH, rplF, rplR, rpsE, rpmD, rplO, rpsM, rpsK, rpsD, rplQ, rpmF, rplU, rpmA, rpsT, rpsP, rplS, rpsO, rpmI, rplT, rpmJ, rpsA, rplI, rpsR, rpsF, rpsB, rpsI, rplM, rpmG, rpmB
Mixed, incl. AMP binding, and CoA-binding: AKK66149.1, AKK66700.1, AKK66701.1, AKK68441.1, AKK69371.1
Ribosome: rplY, rplK, rplA, rplJ, rplL, rpsL, rpsG, fusA, rpsJ, rplC, rplD, rplW, rplB, rpsS, rplV, rpsC, rplP, rpmC, rpsQ, rplN, rplX, rplE, rpsN, rpsH, rplF, rplR, rpsE, rpmD, rplO, rpsM, rpsK, rpsD, rplQ, rplU, rpmA, rpsP, rplS, rpsO, rpmI, rplT, rpmJ, rpsA, rplI, rpsR, rpsF, rpsB, rpsI, rplM
Mixed, incl. Ammonia ligase activity, and beta-Alanine metabolism: glnA, AKK66824.1, AKK67371.1, AKK68106.1, AKK68107.1, potG, AKK68112.1, AKK68113.1, AKK68114.1, AKK68115.1, AKK68116.1, AKK68117.1, AKK68126.1, AKK68127.1, AKK68128.1, AKK68130.1, AKK68524.1, acs
Mixed, incl. Ammonia ligase activity, and Polyamine binding: glnA, AKK68106.1, AKK68107.1, potG, AKK68112.1, AKK68113.1, AKK68114.1, AKK68115.1, AKK68116.1, AKK68117.1, AKK68126.1, AKK68127.1
Ammonia ligase activity, and adenosylmethionine-8-amino-7-oxononanoate transaminase activity: glnA, AKK68113.1, AKK68114.1, AKK68116.1, AKK68126.1
beta-Alanine metabolism, and AMP binding: AKK66824.1, AKK67371.1, AKK68128.1, AKK68130.1, AKK68524.1, acs
Ribosome: rplK, rplA, rplJ, rplL, rpsL, rpsG, fusA, rpsJ, rplC, rplD, rplW, rplB, rpsS, rplV, rpsC, rplP, rpmC, rpsQ, rplN, rplX, rplE, rpsN, rpsH, rplF, rplR, rpsE, rpmD, rplO, rpsM, rpsK, rpsD, rplQ, rplU, rpmA, rpsP, rplS, rpsO, rplI, rpsR, rpsF, rpsB, rpsI, rplM
Mixed, incl. Pentose phosphate pathway, and Phosphotransferase system (PTS): fbp, AKK66024.1, AKK66052.1, AKK66116.1, AKK66326.1, rbsK, tal, prs, tpiA, xylB, xylA, AKK67346.1, pgi, AKK67606.1, edd, pgl, glk, zwf, galU, eno, AKK67985.1, ptsP, AKK67987.1, AKK67988.1, AKK67989.1, gpmA, raiA, AKK68364.1, hprK, rapZ, AKK68367.1, AKK68368.1, ptsP-2, AKK68452.1, AKK68456.1, AKK68544.1, AKK68657.1, pyk, pgk, gap, tkt, rpiA, pfp, AKK68836.1, AKK68964.1, cpsB, AKK69222.1, AKK69253.1, zwf-2, AKK69436.1, AKK69479.1, xylA-2
Mixed, incl. Pentose phosphate pathway, and Phosphotransferase system (PTS): fbp, AKK66024.1, AKK66052.1, AKK66116.1, AKK66326.1, rbsK, tal, prs, tpiA, pgi, AKK67606.1, edd, pgl, glk, zwf, galU, eno, AKK67985.1, ptsP, AKK67987.1, AKK67988.1, AKK67989.1, gpmA, raiA, AKK68364.1, hprK, rapZ, AKK68367.1, AKK68368.1, ptsP-2, AKK68452.1, AKK68456.1, AKK68544.1, AKK68657.1, pyk, pgk, gap, tkt, rpiA, pfp, AKK68836.1, AKK68964.1, cpsB, AKK69222.1, zwf-2, AKK69436.1, AKK69479.1
Pentose phosphate pathway, and Glycolytic process: fbp, AKK66024.1, AKK66052.1, AKK66116.1, AKK66326.1, rbsK, tal, prs, tpiA, pgi, AKK67606.1, edd, pgl, glk, zwf, galU, eno, gpmA, AKK68367.1, AKK68452.1, AKK68456.1, AKK68544.1, AKK68657.1, pyk, pgk, gap, tkt, rpiA, pfp, AKK68836.1, AKK68964.1, cpsB, AKK69222.1, zwf-2, AKK69436.1
Pentose phosphate pathway, and Glycolytic process: fbp, AKK66024.1, AKK66052.1, AKK66116.1, rbsK, tal, prs, tpiA, pgi, AKK67606.1, edd, pgl, glk, zwf, eno, gpmA, AKK68456.1, AKK68657.1, pyk, pgk, gap, tkt, rpiA, pfp, AKK68836.1, AKK69222.1, zwf-2, AKK69436.1
Glycolysis, and Pentose phosphate pathway: fbp, AKK66052.1, rbsK, tal, prs, tpiA, pgi, eno, gpmA, AKK68657.1, pyk, pgk, gap, tkt, rpiA, pfp, AKK69222.1
Glycolysis, and Transketolase or transaldolase activity: fbp, tal, tpiA, pgi, eno, gpmA, AKK68657.1, pyk, pgk, gap, tkt, pfp
Pentose phosphate pathway: fbp, tal, pgi, AKK68657.1, tkt, pfp
Ribosome: rplJ, rpsL, rpsG, fusA, rpsJ, rplC, rplD, rplW, rplB, rpsS, rplV, rpsC, rplP, rpmC, rpsQ, rplN, rplX, rplE, rpsN, rpsH, rplF, rplR, rpsE, rpmD, rplO, rpsM, rpsK, rpsD, rplQ, rpsP, rpsO, rpsF, rpsB, rpsI, rplM
Glycolysis: tpiA, eno, pyk, pgk, gap
Pentose catabolic process, and NagB/RpiA transferase-like: AKK66052.1, rbsK, prs, rpiA, AKK69222.1
rRNA-binding: rplJ, rpsL, rpsG, fusA, rpsJ, rplC, rplD, rplW, rplB, rpsS, rplV, rpsC, rplP, rpmC, rpsQ, rplN, rplX, rplE, rpsN, rpsH, rplF, rplR, rpsE, rpmD, rplO, rpsM, rpsK, rpsD, rpsO, rpsB
Glucose 6-phosphate metabolic process, and Cytidylate kinase: AKK66024.1, AKK66116.1, AKK67606.1, edd, pgl, glk, zwf, AKK68456.1, AKK68836.1, zwf-2, AKK69436.1
Glucose 6-phosphate metabolic process: AKK66116.1, pgl, glk, zwf, AKK68456.1, zwf-2
Small ribosomal subunit, and rRNA-binding: rpsL, rpsJ, rplD, rpsS, rpsQ, rpsN, rpsH, rpsE, rpsM, rpsK, rpsD, rpsO, rpsB
GDP-mannose metabolic process, and UDP-glucose metabolic process: AKK66326.1, galU, AKK68367.1, AKK68964.1, cpsB
Small ribosomal subunit, and Ribosomal protein S13-like, H2TH: rpsL, rpsJ, rpsS, rpsH, rpsE, rpsM
Phosphotransferase system (PTS), and Porin: AKK67985.1, ptsP, AKK67987.1, AKK67988.1, AKK67989.1, raiA, AKK68364.1, hprK, rapZ, AKK68368.1, ptsP-2
Import across plasma membrane, and Ribosomal small subunit binding: raiA, AKK68364.1, hprK, rapZ, AKK68368.1, ptsP-2
Phosphotransferase system (PTS), and Porin: AKK67985.1, ptsP, AKK67987.1, AKK67988.1, AKK67989.1
Xylose metabolism, and Sugar transporter, conserved site: xylB, xylA, AKK67346.1, AKK69253.1, xylA-2
Cysteine and methionine metabolism, and One carbon pool by folate: AKK66296.1, AKK66728.1, gcvP, purT, mmuM, asd, thrA, thrB, thrC, serA, metH, AKK67554.1, AKK67580.1, folD, dapB, dapA, serC, AKK68311.1, AKK68407.1, AKK68409.1, AKK68410.1, AKK68411.1, gcvH, gcvT, AKK68567.1, AKK68613.1, AKK68649.1, AKK68746.1, metK, ahcY, metF, glyA, AKK68990.1, AKK68991.1, AKK69002.1, AKK69010.1, metE, purU
Cysteine and methionine metabolism, and L-threonine ammonia-lyase activity: AKK66296.1, AKK66728.1, mmuM, asd, thrA, thrB, thrC, serA, AKK67580.1, dapB, dapA, serC, AKK68311.1, AKK68407.1, AKK68409.1, AKK68410.1, AKK68411.1, AKK68567.1, AKK68613.1, AKK68649.1, AKK68746.1, metK, ahcY, AKK68990.1, AKK68991.1, AKK69002.1, AKK69010.1, metE
Cysteine metabolic process, and Ammonia-lyase activity: AKK66296.1, AKK66728.1, AKK67580.1, AKK68407.1, AKK68409.1, AKK68410.1, AKK68411.1, AKK68567.1, AKK68613.1, AKK68649.1, AKK68746.1, ahcY, AKK68990.1, AKK68991.1, AKK69010.1
Cysteine metabolic process, and Homoserine dehydrogenase: AKK67580.1, AKK68409.1, AKK68410.1, AKK68411.1, AKK68567.1, AKK68649.1, ahcY, AKK68990.1, AKK68991.1, AKK69010.1
O-succinyltransferase activity, and Transsulfuration: AKK67580.1, AKK68409.1, AKK68410.1, AKK68411.1, AKK68567.1
Cysteine biosynthetic process from serine, and Cys/Met metabolism, pyridoxal phosphate-dependent enzyme: AKK68649.1, ahcY, AKK68990.1, AKK68991.1, AKK69010.1
Threonine biosynthetic process: asd, thrA, thrB, thrC, AKK68311.1
Glycine metabolic process, and Pterin-binding domain: gcvP, metH, AKK67554.1, gcvH, gcvT, metF, glyA
Phenylalanine, tyrosine and tryptophan biosynthesis, and Histidine biosynthesis: AKK66009.1, aroE, AKK66693.1, AKK66789.1, AKK67113.1, AKK67181.1, aroC, trpF, trpB, trpA, AKK67380.1, hisG, hisD, hisC, hisB, hisH, hisA, hisF, hisI, AKK67523.1, aroA, pheA, AKK68036.1, aroK, aroB, AKK69031.1, dadA, AKK69157.1, trpC, trpD, AKK69218.1, trpE
Phenylalanine, tyrosine and tryptophan biosynthesis: AKK66009.1, aroE, AKK66693.1, AKK66789.1, AKK67181.1, aroC, trpF, trpB, trpA, AKK67523.1, aroA, pheA, AKK68036.1, aroK, aroB, AKK69031.1, dadA, AKK69157.1, trpC, trpD, AKK69218.1, trpE
Aromatic amino acid biosynthesis, and Chorismate binding enzyme: aroE, AKK66789.1, aroC, trpF, trpB, trpA, aroA, pheA, aroK, aroB, trpC, trpD, AKK69218.1, trpE
Tryptophan biosynthesis, and Chorismate binding enzyme: AKK66789.1, trpF, trpB, trpA, trpC, trpD, AKK69218.1
